Pathway: Naphthalene degradation - Caenibius sp. WL
KEGG pathway caen00626
Organism: Caenibius sp. WL (Prokaryotes > Bacteria > Alphaproteobacteria > Caenibius)
The steps and any description are KEGG's general ones. This genome's genes are matched to them by orthology.
Only part of this genome's gene assignments is listed here.
Class: Metabolism > Xenobiotics biodegradation and metabolism

Reactions
  1-Hydroxymethylnaphthalene => 1-Naphthaldehyde. 1-Hydroxymethylnaphthalene + NAD+ <=> 1-Naphthaldehyde + NADH + H+ (R06917, EC 1.1.1.1). Catalysed by alcohol dehydrogenase: K5X80_05590; S-(hydroxymethyl)glutathione dehydrogenase / alcohol dehydrogenase: K5X80_01430.
  (2-Naphthyl)methanol => 2-Naphthaldehyde. (2-Naphthyl)methanol + NAD+ <=> 2-Naphthaldehyde + NADH + H+ (R06927, EC 1.1.1.1). Catalysed by alcohol dehydrogenase: K5X80_05590; S-(hydroxymethyl)glutathione dehydrogenase / alcohol dehydrogenase: K5X80_01430.
